A KEGG organism pathway
Organism: Saccharomyces cerevisiae (budding yeast) (Eukaryotes > Fungi > Ascomycetes > Saccharomycetes)

[Interactions and regulation]
- VPS45 binds PEP7.
- VPS60 binds VPS4.
- VPS4 binds VTA1.
- CHM7 binds SNF7.
- SNF7 binds RIM20.
- DID2 binds the complex of VPS4 + VTA1 and DID4.
- VPS27 binds HSE1.
- MVB12 binds RIM20.

[Genes]
- SSA1 (YAL005C): Hsp70 family ATPase SSA1 [K03283]
- APL3 (YBL037W): Apl3p [K11824]
- EDE1 (YBL047C): Ede1p [K12472]
- SSA3 (YBL075C): Hsp70 family ATPase SSA3 [K03283]
- ARC40 (YBR234C): Arc40p [K05757]
- STP22 (YCL008C): ubiquitin-binding ESCRT-I subunit protein STP22 [K12183]
- ARP2 (YDL029W): actin-related protein 2 [K17260]
- ARF2 (YDL137W): Arf family GTPase ARF2 [K07937]
- ENT1 (YDL161W): epsin [K12471]
- ARF1 (YDL192W): Arf family GTPase ARF1 [K07937]
- GCS1 (YDL226C): GTPase-activating protein GCS1 [K12492]
- SSB1 (YDL229W): Hsp70 family ATPase SSB1 [K03283]
- DOA4 (YDR069C): ubiquitin-specific protease DOA4 [K11839; EC 3.4.19.12]
- ENT5 (YDR153C): Ent5p [K12471]
- SEC7 (YDR170C): Arf family guanine nucleotide exchange factor SEC7 [K18442]
- MSS4 (YDR208W): 1-phosphatidylinositol-4-phosphate 5-kinase [K00889; EC 2.7.1.68]
- PEP7 (YDR323C): phosphatidylinositol-3-phosphate binding protein [K12481]
- RVS167 (YDR388W): amphiphysin [K12562]
- VPS60 (YDR486C): Vps60p [K12198]
- AGE1 (YDR524C): GTPase-activating protein AGE1 [K12488]
- GEA2 (YEL022W): Arf family guanine nucleotide exchange factor GEA2 [K18443]
- YPT31 (YER031C): Rab family GTPase YPT31 [K07905]
- SSA4 (YER103W): Hsp70 family chaperone SSA4 [K03283]
- GLO3 (YER122C): ADP-ribosylation factor GTPase-activating protein [K12493]
- RSP5 (YER125W): NEDD4 family E3 ubiquitin-protein ligase [K10591; EC 2.3.2.26]
- UBP5 (YER144C): putative ubiquitin-specific protease UBP5 [K11839; EC 3.4.19.12]
- SEC4 (YFL005W): Rab family GTPase SEC4 [K07901]
- VPS45 (YGL095C): Vps45p [K12479]
- GTS1 (YGL181W): Gts1p [K12486]
- CHC1 (YGL206C): clathrin heavy chain [K04646]
- YPT32 (YGL210W): Rab family GTPase YPT32 [K07905]
- MVB12 (YGR206W): ubiquitin-binding ESCRT-I subunit protein MVB12 [K12187]
- HSE1 (YHL002W): ESCRT-0 subunit protein HSE1 [K04705]
- VPS29 (YHR012W): retromer subunit VPS29 [K18467]
- CAP2 (YIL034C): F-actin-capping protein subunit beta [K10365]
- AGE2 (YIL044C): GTPase-activating protein AGE2 [K12486]
- ARC15 (YIL062C): Arc15p [K05754]
- SNX4 (YJL036W): Snx4p [K17919]
- CHM7 (YJL049W): Chm7p [K15053]
- PEP8 (YJL053W): retromer subunit PEP8 [K18466]
- VPS35 (YJL154C): retromer subunit VPS35 [K18468]
- APL1 (YJR005W): Apl1p [K11825]
- GEA1 (YJR031C): Arf family guanine nucleotide exchange factor GEA1 [K18443]
- APS2 (YJR058C): Aps2p [K11827]
- ARP3 (YJR065C): actin-related protein 3 [K18584]
- VPS25 (YJR102C): ESCRT-II subunit protein VPS25 [K12189]
- ENT3 (YJR125C): Ent3p [K12471]
- DID4 (YKL002W): ESCRT-III subunit protein DID4 [K12191]
- CAP1 (YKL007W): Cap1p [K10364]
- ARC19 (YKL013C): Arc19p [K05755]
- VPS24 (YKL041W): ESCRT-III subunit protein VPS24 [K12193]
- SMY1 (YKL079W): Smy1p [K10396; EC 5.6.1.3]
- YPT52 (YKR014C): Rab family GTPase YPT52 [K07888]
- SPO14 (YKR031C): phospholipase D [K01115; EC 3.1.4.4]
- DID2 (YKR035W-A): Did2p [K12197]
- SSA2 (YLL024C): Hsp70 family chaperone SSA2 [K03283]
- SNF7 (YLR025W): ESCRT-III subunit protein SNF7 [K12194]
- VTA1 (YLR181C): Vta1p [K12199]
- ENT2 (YLR206W): epsin [K12471]
- CDC42 (YLR229C): Rho family GTPase CDC42 [K04393]
- ARC18 (YLR370C): Arc18p [K05756]
- VPS36 (YLR417W): ESCRT-II subunit protein VPS36 [K12190]
- YPT7 (YML001W): Rab family GTPase YPT7 [K07897; EC 3.6.5.2]
- VPS20 (YMR077C): ESCRT-III subunit protein VPS20 [K12195]
- SSB2 (YNL209W): Hsp70 family ATPase SSB2 [K03283]
- IST1 (YNL265C): Ist1p [K19476]
- VPS27 (YNR006W): ESCRT-0 subunit protein VPS27 [K12182]
- ARC35 (YNR035C): Arc35p [K05758]
- APM4 (YOL062C): Apm4p [K11826]
- VPS5 (YOR069W): sorting nexin 1 [K17917]
- ARF3 (YOR094W): Arf family GTPase ARF3 [K07941]
- LAS17 (YOR181W): actin-binding protein LAS17 [K23612]
- RIM20 (YOR275C): Rim20p [K12200]
- SNX3 (YOR357C): Snx3p [K17918]
- SNF8 (YPL002C): ESCRT-II subunit protein SNF8 [K12188]
- VPS28 (YPL065W): ESCRT-I subunit protein VPS28 [K12184]
- RHO1 (YPR165W): Rho family GTPase RHO1 [K04513]
- VPS4 (YPR173C): AAA family ATPase VPS4 [K12196]

[Compounds on the reference map, across all species]
GDP; GTP; 1-Phosphatidyl-1D-myo-inositol 3-phosphate; 1-Phosphatidyl-D-myo-inositol 4,5-bisphosphate; Phosphatidylinositol-3,4,5-trisphosphate; 1-Phosphatidyl-1D-myo-inositol 3,5-bisphosphate

The pathway described above: Endocytosis - Saccharomyces cerevisiae (budding yeast)
KEGG pathway sce04144
Class: Cellular Processes > Transport and catabolism

Endocytosis is a mechanism for cells to remove ligands, nutrients, and plasma membrane (PM) proteins, and lipids from the cell surface, bringing them into the cell interior. Transmembrane proteins entering through clathrin-dependent endocytosis (CDE) have sequences in their cytoplasmic domains that bind to the APs (adaptor-related protein complexes) and enable their rapid removal from the PM. In addition to APs and clathrin, there are numerous accessory proteins including dynamin. Depending on the various proteins that enter the endosome membrane, these cargoes are sorted to distinct destinations. Some cargoes, such as nutrient receptors, are recycled back to the PM. Ubiquitylated membrane proteins, such as activated growth-factor receptors, are sorted into intraluminal vesicles and eventually end up in the lysosome lumen via multivesicular endosomes (MVEs). There are distinct mechanisms of clathrin-independent endocytosis (CIE) depending upon the cargo and the cell type.

[Related pathways]
- Phosphatidylinositol signaling system; SNARE interactions in vesicular transport; Lysosome biogenesis

[References]
- Acconcia F et al. Ubiquitin in trafficking: the network at work. Exp Cell Res 315:1610-8 (2009) doi:10.1016/j.yexcr.2008.10.014
- Donaldson JG et al. Clathrin-independent endocytosis: a unique platform for cell signaling and PM remodeling. Cell Signal 21:1-6 (2009) doi:10.1016/j.cellsig.2008.06.020
- Sorkin A. Cargo recognition during clathrin-mediated endocytosis: a team effort. Curr Opin Cell Biol 16:392-9 (2004) doi:10.1016/j.ceb.2004.06.001
- Raiborg C and Stenmark H. The ESCRT machinery in endosomal sorting of ubiquitylated membrane proteins. Nature 458:445-52 (2009) doi:10.1038/nature07961
- Scita G and Di Fiore PP. The endocytic matrix. Nature 463:464-73 (2010) doi:10.1038/nature08910
- Le Roy C and Wrana JL. Clathrin- and non-clathrin-mediated endocytic regulation of cell signalling. Nat Rev Mol Cell Biol 6:112-26 (2005) doi:10.1038/nrm1571
- Jovic M et al. The early endosome: a busy sorting station for proteins at the crossroads. Histol Histopathol 25:99-112 (2010) doi:10.14670/HH-25.99
- Pietiainen VM et al. Viral entry, lipid rafts and caveosomes. Ann Med 37:394-403 (2005) doi:10.1080/07853890510011976
- Grant BD and Donaldson JG. Pathways and mechanisms of endocytic recycling. Nat Rev Mol Cell Biol 10:597-608 (2009) doi:10.1038/nrm2755
- Cullen PJ and Korswagen HC. Sorting nexins provide diversity for retromer-dependent trafficking events. Nat Cell Biol 14:29-37 (2012) doi:10.1038/ncb2374
